RNA biosynthesis > RNA polymerase II-dependent transcription > transcription co-activation > MEDIATOR complex > head module > component MED22
Zoysia japonica ssp. nagirizaki, MapMan bin assignment (PLAZA 5.0)

Identifier: 15.3.4.4.1.8
Parent bin: RNA biosynthesis > RNA polymerase II-dependent transcription > transcription co-activation > MEDIATOR complex > head module

Genes assigned to this bin (1):
- Zjn_sc00005.1.g06740.1.sm.mkhc
